Glycolate biosynthesis in Rhodovulum marinum

Class: Organic acid metabolism. Proteins placed by automatic annotation (unreviewed entries).

Sub-pathway: glycolate from 2-phosphoglycolate
Step 1 of 1: phosphoglycolate phosphatase (EC 3.1.3.18). Genes: EV662_102152 (A0A4R2Q340)
  2-phosphoglycolate + H2O = glycolate + phosphate [RHEA:14369]
